L-arginine biosynthesis in Hydrogenobacter hydrogenophilus

Class: Amino-acid biosynthesis. Proteins placed by automatic annotation (unreviewed entries).

Sub-pathway: N(2)-acetyl-L-ornithine from L-glutamate
Step 1 of 4: amino-acid N-acetyltransferase (EC 2.3.1.1); glutamate N-acetyltransferase (EC 2.3.1.35). Genes: argJ (SAMN06265353_0026, A0A285NNB1)
  L-glutamate + acetyl-CoA = N-acetyl-L-glutamate + CoA + H(+) [RHEA:24292]
  N(2)-acetyl-L-ornithine + L-glutamate = N-acetyl-L-glutamate + L-ornithine [RHEA:15349]
Step 2 of 4: acetylglutamate kinase (EC 2.7.2.8). Genes: argB (SAMN06265353_1374, A0A285P158)
  N-acetyl-L-glutamate + ATP = N-acetyl-L-glutamyl 5-phosphate + ADP [RHEA:14629]
Step 3 of 4: N-acetyl-gamma-glutamyl-phosphate reductase (EC 1.2.1.38). Genes: argC (SAMN06265353_0039, A0A285NPA8)
  N-acetyl-L-glutamate 5-semialdehyde + phosphate + NADP(+) = N-acetyl-L-glutamyl 5-phosphate + NADPH + H(+) [RHEA:21588]
Step 4 of 4: acetylornithine transaminase (EC 2.6.1.11). Genes: argD (SAMN06265353_0462, A0A285NSI5)
  N(2)-acetyl-L-ornithine + 2-oxoglutarate = N-acetyl-L-glutamate 5-semialdehyde + L-glutamate [RHEA:18049]

Sub-pathway: carbamoyl phosphate from bicarbonate
Step 1 of 1: carbamoyl-phosphate synthase (glutamine-hydrolyzing) (EC 6.3.5.5). Genes: carA (SAMN06265353_0125, A0A285NQ00)
  hydrogencarbonate + L-glutamine + 2 ATP + H2O = carbamoyl phosphate + L-glutamate + 2 ADP + phosphate + 2 H(+) [RHEA:18633]
  L-glutamine + H2O = L-glutamate + NH4(+) [RHEA:15889]

Sub-pathway: L-arginine from L-ornithine and carbamoyl phosphate
Step 2 of 3: argininosuccinate synthase (EC 6.3.4.5). Genes: argG (SAMN06265353_0093, A0A285NTE1)
  L-citrulline + L-aspartate + ATP = 2-(N(omega)-L-arginino)succinate + AMP + diphosphate + H(+) [RHEA:10932]
Step 3 of 3: argininosuccinate lyase (EC 4.3.2.1). Genes: argH (SAMN06265353_1279, A0A285P013)
  2-(N(omega)-L-arginino)succinate = fumarate + L-arginine [RHEA:24020]
